Organism: Aquisphaera giovannonii OJF2, genome GCF_008087625.1 (Planctomycetota); 7 of 16 orthologous groups of one pathway present.

- RpoA, DNA-directed RNA polymerase, alpha subunit/40 kD subunit (COG0202): OJF2_RS03170 (WP_148591181.1, 331 aa), OJF2_RS23385 (WP_148595938.1, 446 aa)
- RpoB, DNA-directed RNA polymerase, beta subunit/140 kD subunit (COG0085): OJF2_RS04535 (WP_148591666.1, 1243 aa)
- RpoC, DNA-directed RNA polymerase, beta' subunit/160 kD subunit (COG0086): OJF2_RS04380 (WP_210420605.1, 1423 aa)
- RpoD, DNA-directed RNA polymerase, sigma subunit (sigma70/sigma32) (COG0568): OJF2_RS06760 (WP_168221647.1, 250 aa), OJF2_RS07325 (WP_148592617.1, 556 aa), OJF2_RS09610 (WP_148593382.1, 278 aa), OJF2_RS12950 (WP_148594096.1, 329 aa), OJF2_RS13680 (WP_148594225.1, 284 aa), OJF2_RS13715 (WP_148594231.1, 284 aa), OJF2_RS15360 (WP_148594514.1, 559 aa), OJF2_RS21180 (WP_148595548.1, 281 aa), OJF2_RS21830 (WP_148595661.1, 306 aa), OJF2_RS26830 (WP_148596540.1, 327 aa), OJF2_RS34630 (WP_148597912.1, 310 aa), OJF2_RS35420 (WP_148598051.1, 344 aa), OJF2_RS35680 (WP_148598100.1, 287 aa), OJF2_RS35875 (WP_148598137.1, 280 aa), OJF2_RS38795 (WP_148599211.1, 284 aa)
- RpoE, DNA-directed RNA polymerase specialized sigma subunit, sigma24 family (COG1595): OJF2_RS00110 (WP_148590135.1, 244 aa), OJF2_RS00145 (WP_168221491.1, 1250 aa), OJF2_RS00485 (WP_148590257.1, 252 aa), OJF2_RS00520 (WP_168221502.1, 192 aa), OJF2_RS00740 (WP_168221514.1, 210 aa), OJF2_RS01165 (WP_148590498.1, 218 aa), OJF2_RS01375 (WP_148590567.1, 203 aa), OJF2_RS01525 (WP_210420364.1, 208 aa), OJF2_RS01565 (WP_148590624.1, 192 aa), OJF2_RS01655 (WP_168221535.1, 1234 aa), OJF2_RS01865 (WP_148590724.1, 191 aa), OJF2_RS02005 (WP_148590770.1, 883 aa), OJF2_RS02125 (WP_168221551.1, 743 aa), OJF2_RS02255 (WP_168221556.1, 193 aa), OJF2_RS02365 (WP_148590893.1, 429 aa), OJF2_RS02385 (WP_148590901.1, 214 aa), OJF2_RS02880 (WP_148591080.1, 900 aa), OJF2_RS03085 (WP_148591154.1, 789 aa), OJF2_RS03090 (WP_148591156.1, 754 aa), OJF2_RS03125 (WP_148591164.1, 203 aa), OJF2_RS03145 (WP_148591171.1, 1087 aa), OJF2_RS03695 (WP_148591366.1, 206 aa), OJF2_RS03705 (WP_210420396.1, 246 aa), OJF2_RS03790 (WP_148591398.1, 209 aa), OJF2_RS04120 (WP_148591518.1, 614 aa), OJF2_RS04360 (WP_148591599.1, 458 aa), OJF2_RS04525 (WP_148591662.1, 167 aa), OJF2_RS04810 (WP_210420414.1, 572 aa), OJF2_RS05160 (WP_148591884.1, 807 aa), OJF2_RS05445 (WP_168221622.1, 213 aa), OJF2_RS05770 (WP_168221628.1, 194 aa), OJF2_RS06060 (WP_148592189.1, 183 aa), OJF2_RS06170 (WP_148592229.1, 236 aa), OJF2_RS06475 (WP_246196405.1, 220 aa), OJF2_RS06915 (WP_168221650.1, 197 aa), OJF2_RS07205 (WP_148592579.1, 213 aa), OJF2_RS08140 (WP_148592896.1, 1453 aa), OJF2_RS08440 (WP_246196452.1, 181 aa), OJF2_RS08955 (WP_148593156.1, 182 aa), OJF2_RS08970 (WP_148593162.1, 200 aa), OJF2_RS09080 (WP_246196462.1, 332 aa), OJF2_RS09535 (WP_148593353.1, 184 aa), OJF2_RS09810 (WP_148593458.1, 687 aa), OJF2_RS10015 (WP_148593533.1, 213 aa), OJF2_RS10180 (WP_148593585.1, 202 aa), OJF2_RS11080 (WP_148593768.1, 213 aa), OJF2_RS11730 (WP_148593884.1, 168 aa), OJF2_RS11785 (WP_148593894.1, 223 aa), OJF2_RS12770 (WP_148594066.1, 179 aa), OJF2_RS12970 (WP_148594100.1, 195 aa), OJF2_RS13050 (WP_168221760.1, 988 aa), OJF2_RS13600 (WP_148594211.1, 176 aa), OJF2_RS14100 (WP_148594297.1, 720 aa), OJF2_RS14135 (WP_168221792.1, 806 aa), OJF2_RS14185 (WP_210420520.1, 192 aa), OJF2_RS14310 (WP_148594334.1, 806 aa), OJF2_RS14665 (WP_148594398.1, 197 aa), OJF2_RS15080 (WP_168221814.1, 175 aa), OJF2_RS15100 (WP_148594470.1, 908 aa), OJF2_RS15750 (WP_168221832.1, 687 aa), OJF2_RS16390 (WP_148594691.1, 204 aa), OJF2_RS16655 (WP_148594741.1, 200 aa), OJF2_RS17080 (WP_168221862.1, 476 aa), OJF2_RS17130 (WP_148598794.1, 186 aa), OJF2_RS17170 (WP_148594832.1, 212 aa), OJF2_RS17250 (WP_148594846.1, 179 aa), OJF2_RS17565 (WP_210420566.1, 337 aa), OJF2_RS17570 (WP_148594902.1, 105 aa), OJF2_RS17770 (WP_148594939.1, 216 aa), OJF2_RS17880 (WP_148594958.1, 216 aa), OJF2_RS18215 (WP_148595018.1, 214 aa), OJF2_RS18525 (WP_148595074.1, 188 aa), OJF2_RS18990 (WP_210420080.1, 209 aa), OJF2_RS19350 (WP_210420087.1, 176 aa), OJF2_RS19610 (WP_148595270.1, 204 aa), OJF2_RS19635 (WP_168221927.1, 201 aa), OJF2_RS20000 (WP_168221938.1, 1091 aa), OJF2_RS20310 (WP_148595400.1, 247 aa), OJF2_RS20525 (WP_148595437.1, 196 aa), OJF2_RS20975 (WP_148595511.1, 201 aa), OJF2_RS21055 (WP_148595525.1, 196 aa), OJF2_RS21580 (WP_148595616.1, 167 aa), OJF2_RS21700 (WP_168221967.1, 409 aa), OJF2_RS21745 (WP_168221968.1, 609 aa), OJF2_RS21915 (WP_246196098.1, 213 aa), OJF2_RS21940 (WP_148595680.1, 1006 aa), OJF2_RS21945 (WP_148595681.1, 659 aa), OJF2_RS22095 (WP_148595709.1, 591 aa), OJF2_RS22115 (WP_148595712.1, 977 aa), OJF2_RS22375 (WP_148595756.1, 483 aa), OJF2_RS22950 (WP_148595857.1, 225 aa), OJF2_RS23340 (WP_148595930.1, 206 aa), OJF2_RS23695 (WP_148595995.1, 698 aa), OJF2_RS23925 (WP_246196129.1, 225 aa), OJF2_RS23935 (WP_148596032.1, 449 aa), OJF2_RS24260 (WP_148596093.1, 213 aa), OJF2_RS25270 (WP_148596261.1, 175 aa), OJF2_RS26140 (WP_168222054.1, 705 aa), OJF2_RS26825 (WP_210420193.1, 244 aa), OJF2_RS26905 (WP_148596553.1, 209 aa), OJF2_RS27090 (WP_148596587.1, 225 aa), OJF2_RS27620 (WP_148596683.1, 210 aa), OJF2_RS28385 (WP_168222101.1, 528 aa), OJF2_RS28390 (WP_168222102.1, 594 aa), OJF2_RS28400 (WP_148596817.1, 189 aa), OJF2_RS29270 (WP_148596967.1, 199 aa), OJF2_RS29645 (WP_246196657.1, 1025 aa), OJF2_RS29870 (WP_246196222.1, 227 aa), OJF2_RS30220 (WP_148597127.1, 193 aa), OJF2_RS30260 (WP_148597135.1, 527 aa), OJF2_RS30665 (WP_148597207.1, 209 aa), OJF2_RS30690 (WP_148597212.1, 195 aa), OJF2_RS30785 (WP_148597231.1, 630 aa), OJF2_RS30830 (WP_148597239.1, 291 aa), OJF2_RS31055 (WP_168222144.1, 991 aa), OJF2_RS31295 (WP_148597323.1, 213 aa), OJF2_RS31805 (WP_148597413.1, 1002 aa), OJF2_RS32330 (WP_148597505.1, 319 aa), OJF2_RS32410 (WP_246196261.1, 289 aa), OJF2_RS32475 (WP_148597531.1, 1086 aa), OJF2_RS32490 (WP_168222173.1, 175 aa), OJF2_RS33135 (WP_148597649.1, 206 aa), OJF2_RS33320 (WP_148597682.1, 545 aa), OJF2_RS33360 (WP_246196280.1, 222 aa), OJF2_RS33480 (WP_168222184.1, 821 aa), OJF2_RS34260 (WP_148597847.1, 185 aa), OJF2_RS34475 (WP_168222212.1, 637 aa), OJF2_RS34635 (WP_148597913.1, 195 aa), OJF2_RS34780 (WP_148597940.1, 200 aa), OJF2_RS35200 (WP_148598017.1, 509 aa), OJF2_RS35205 (WP_148598018.1, 473 aa), OJF2_RS35260 (WP_148598028.1, 425 aa), OJF2_RS35720 (WP_148598108.1, 209 aa), OJF2_RS35880 (WP_148598138.1, 204 aa), OJF2_RS36050 (WP_148598168.1, 213 aa), OJF2_RS36060 (WP_148598170.1, 572 aa), OJF2_RS36335 (WP_148598217.1, 175 aa), OJF2_RS36615 (WP_148598264.1, 195 aa), OJF2_RS36790 (WP_148598295.1, 191 aa), OJF2_RS37335 (WP_246196329.1, 249 aa), OJF2_RS37475 (WP_246196330.1, 480 aa), OJF2_RS37520 (WP_168222284.1, 204 aa), OJF2_RS37615 (WP_246196334.1, 199 aa), OJF2_RS37625 (WP_168222287.1, 617 aa), OJF2_RS37695 (WP_148598454.1, 194 aa), OJF2_RS37750 (WP_148598464.1, 201 aa), OJF2_RS37970 (WP_148598500.1, 212 aa), OJF2_RS38435 (WP_148599137.1, 192 aa), OJF2_RS38970 (WP_168221561.1, 204 aa), OJF2_RS39235 (WP_168221850.1, 205 aa), OJF2_RS39260 (WP_168221873.1, 211 aa), OJF2_RS39425 (WP_168222007.1, 245 aa), OJF2_RS41165 (WP_148593249.1, 343 aa), OJF2_RS41285 (WP_168222125.1, 743 aa)
- RpoN, DNA-directed RNA polymerase specialized sigma subunit, sigma54 homolog (COG1508): OJF2_RS17605 (WP_148594909.1, 482 aa)
- FliA, DNA-directed RNA polymerase specialized sigma subunit (COG1191): OJF2_RS19280 (WP_168221919.1, 244 aa), OJF2_RS21005 (WP_148595516.1, 258 aa)
Not found in this genome: RpoE (COG3343), RpoEps (COG5503), RpoF (COG1460), RpoZ (COG1758), RPB5 (COG2012), RPB7 (COG1095), RPB9 (COG1594), RPB11 (COG1761), RPC10 (COG1996)

Pathway or system: RNA polymerase.
